# Protein biosynthesis > ribosome biogenesis > large ribosomal subunit (LSU) > LSU proteome > component RPL13

Organism: Phyllostachys edulis
Source: MapMan bin assignment (PLAZA 5.0)

Genes assigned to this bin (5):
- PH02Gene17354
- PH02Gene19160
- PH02Gene23222
- PH02Gene29033
- PH02Gene29416

Identifier: 17.1.2.1.13
Parent bin: Protein biosynthesis > ribosome biogenesis > large ribosomal subunit (LSU) > LSU proteome
